Pathway: Biotin metabolism - Candidatus Formimonas warabiya
KEGG pathway fwa00780
Organism: Candidatus Formimonas warabiya (Prokaryotes > Bacteria > Clostridia > Formimonas)
Genes are placed on KEGG's reference pathway by orthology. The organism may not use every step.
Class: Metabolism > Metabolism of cofactors and vitamins

[Pimeloyl-ACP biosynthesis, BioC-BioH pathway, malonyl-ACP => pimeloyl-ACP (module M00572, partly present)]
1) Malonyl-[acyl-carrier protein] => Malonyl-[acp] methyl ester. Reaction R09543. No gene is listed for this step.
2) Malonyl-[acp] methyl ester => 3-Ketoglutaryl-[acp] methyl ester. Malonyl-[acp] methyl ester + Malonyl-[acyl-carrier protein] <=> 3-Ketoglutaryl-[acp] methyl ester + CO2 + Acyl-carrier protein (R10115, EC 2.3.1.179). Catalysed by 3-oxoacyl-[acyl-carrier-protein] synthase II: DCMF_07560.
3) 3-Ketoglutaryl-[acp] methyl ester => 3-Hydroxyglutaryl-[acp] methyl ester. 3-Ketoglutaryl-[acp] methyl ester + NADPH + H+ <=> 3-Hydroxyglutaryl-[acp] methyl ester + NADP+ (R10116, EC 1.1.1.100). Catalysed by 3-oxoacyl-[acyl-carrier protein] reductase: DCMF_02380, DCMF_07575, DCMF_25180, DCMF_25215, DCMF_27075.
4) 3-Hydroxyglutaryl-[acp] methyl ester => Enoylglutaryl-[acp] methyl ester. 3-Hydroxyglutaryl-[acp] methyl ester <=> Enoylglutaryl-[acp] methyl ester + H2O (R10117, EC 4.2.1.59). Catalysed by 3-hydroxyacyl-[acyl-carrier-protein] dehydratase: DCMF_15205.
5) Enoylglutaryl-[acp] methyl ester => Glutaryl-[acp] methyl ester. Reaction R10118. No gene is listed for this step.
6) Glutaryl-[acp] methyl ester => 3-Ketopimeloyl-[acp] methyl ester. Glutaryl-[acp] methyl ester + Malonyl-[acyl-carrier protein] <=> 3-Ketopimeloyl-[acp] methyl ester + CO2 + Acyl-carrier protein (R10119, EC 2.3.1.179). Catalysed by 3-oxoacyl-[acyl-carrier-protein] synthase II: DCMF_07560.
7) 3-Ketopimeloyl-[acp] methyl ester => 3-Hydroxypimeloyl-[acp] methyl ester. 3-Ketopimeloyl-[acp] methyl ester + NADPH + H+ <=> 3-Hydroxypimeloyl-[acp] methyl ester + NADP+ (R10120, EC 1.1.1.100). Catalysed by 3-oxoacyl-[acyl-carrier protein] reductase: DCMF_02380, DCMF_07575, DCMF_25180, DCMF_25215, DCMF_27075.
8) 3-Hydroxypimeloyl-[acp] methyl ester => Enoylpimeloyl-[acp] methyl ester. 3-Hydroxypimeloyl-[acp] methyl ester <=> Enoylpimeloyl-[acp] methyl ester + H2O (R10121, EC 4.2.1.59). Catalysed by 3-hydroxyacyl-[acyl-carrier-protein] dehydratase: DCMF_15205.
9) Enoylpimeloyl-[acp] methyl ester => Pimeloyl-[acyl-carrier protein] methyl ester. Reaction R10122. No gene is listed for this step.
10) Pimeloyl-[acyl-carrier protein] methyl ester => Pimeloyl-[acyl-carrier protein]. Reaction R09725. No gene is listed for this step.

[Further reactions]
* Dethiobiotin => Biotin. Dethiobiotin + Sulfur donor + 2 S-Adenosyl-L-methionine + 2 e- + 2 H+ <=> Biotin + 2 L-Methionine + 2 5'-Deoxyadenosine (R01078, EC 2.8.1.6). Catalysed by biotin synthase: DCMF_18875.
* Biotin => Biotinyl-5'-AMP. ATP + Biotin <=> Diphosphate + Biotinyl-5'-AMP (R01074, EC 6.3.4.15). Catalysed by BirA family transcriptional regulator, biotin operon repressor / biotin---[acetyl-CoA-carboxylase] ligase: DCMF_21920.
* Biotinyl-5'-AMP => Holo-[carboxylase]. Biotinyl-5'-AMP + Apo-[carboxylase] <=> AMP + Holo-[carboxylase] (R05145, EC 6.3.4.15). Catalysed by BirA family transcriptional regulator, biotin operon repressor / biotin---[acetyl-CoA-carboxylase] ligase: DCMF_21920.
